Organism: Lolium perenne

Inferred computationally, by protein orthology, from the curated rice pathway; names of forms and residue numbers follow that pathway's proteins.

Steps (the source gives no order):

Step 1. Branched-chain amino acid aminotransferase
Inputs: 2OG + L-Val
Outputs: KIV + L-Glu
Takes place in: cytosol
Enzyme or catalyst: branched-chain-amino-acid transaminase, branched-chain-amino-acid:2-oxoglutarate transaminase activity (EC 2.6.1.42)
Where:
  2OG = 2-oxoglutarate(2-)
  L-Val = L-valine zwitterion
  KIV = 3-methyl-2-oxobutanoate
  L-Glu = L-glutamate(1-)
  branched-chain-amino-acid transaminase = any of LOC127308473, KYUSg_chr2.46365, Homologues of aminotransferase domain containing protein (LOC_OS03G01600.1)
  Homologues of aminotransferase domain containing protein (LOC_OS03G01600.1) = any of LOC127321801, LOC127299051

Step 2. Pantoate--beta-alanine ligase
Inputs: L-pantoate + b-Ala + ATP
Outputs: PanK + PPi + AMP
Takes place in: cytosol
Enzyme or catalyst: Homologues of pantoate--beta-alanine ligase (LOC_OS03G63490.1), pantoate-beta-alanine ligase activity (EC 6.3.2.1)
Where:
  L-pantoate = (R)-pantoate
  b-Ala = beta-alanine zwitterion
  PanK = (R)-pantothenate
  Homologues of pantoate--beta-alanine ligase (LOC_OS03G63490.1) = any of LOC127295603, KYUSg_chr1.34542
Leads on, in another pathway, to: Pantothenate kinase

Participating genes (6): KYUSg_chr1.34542, KYUSg_chr2.46365, LOC127295603, LOC127299051, LOC127308473, LOC127321801

Name of the pathway: Pantothenate biosynthesis II
Plant Reactome R-LPR-1119544; GO: pantothenate biosynthetic process (GO:0015940)

Part of: Cofactor biosyntheses